Organism: Solanum lycopersicum
Source: MapMan bin assignment (MapMan store resource 539)

Genes assigned to this bin (2):
- Cpn21 (chaperonin 21 precursor)
- Solyc12g009250

MapMan bin: Photosynthesis > calvin cycle > ribulose-1,5-bisphosphat carboxylase/oxygenase (RuBisCo) activity > RuBisCo assembly > auxiliary co-chaperone (CPN20)
Identifier: 1.2.1.2.2
Parent bin: Photosynthesis > calvin cycle > ribulose-1,5-bisphosphat carboxylase/oxygenase (RuBisCo) activity > RuBisCo assembly
